Carbohydrate-active enzymes of one genome, by CAZy family (locus or protein name [GenBank protein]).
Glycoside Hydrolases (GH) in 36 proteins; GlycosylTransferases (GT) in 48 proteins; Polysaccharide Lyases (PL) in 2 proteins; Carbohydrate Esterases (CE) in 3 proteins; Auxiliary Activitys (AA) in 1 proteins; Carbohydrate-Binding Modules (CBM) in 9 proteins

GH1 (2): ACEY2S_14615 [XYO96286.1]; ACEY2S_14620 [XYO96287.1]
GH2 (1): ACEY2S_12615 [XYO95931.1]
GH3 (2): ACEY2S_11065 (BglX) [XYO95651.1]; ACEY2S_09910 (NagZ) [XYO95441.1]
GH8 (1): ACEY2S_16875 [XYO98439.1]
GH13 (3): ACEY2S_16265 [XYO96586.1]; ACEY2S_07005 (AmyA) [XYO98038.1]; ACEY2S_08245 [XYO98261.1]
GH15 (1): ACEY2S_11100 [XYO95657.1]
GH19 (2): ACEY2S_14285 [XYO96225.1]; ACEY2S_14265 (fragment) [XYO96221.1]
GH20 (1): ACEY2S_15240 [XYO96397.1]
GH23 (4): ACEY2S_09645 (EmtA) [XYO95393.1]; ACEY2S_04790 (MltF) [XYO97635.1]; ACEY2S_03180 (SltY) [XYO98331.1]; ACEY2S_14210 (MltC) [XYO96213.1]
GH23+CBM50+CBM50 (1): ACEY2S_12965 (MltD) [XYO95997.1]
GH28 (1): ACEY2S_06845 [XYO98012.1]
GH32 (2): ACEY2S_09330 [XYO95331.1]; ACEY2S_08460 (fragment) [XYO98301.1]
GH37 (2): ACEY2S_01820 [XYO97099.1]; ACEY2S_09625 (TreA) [XYO95389.1]
GH43 (1): ACEY2S_03700 [XYO97440.1]
GH68 (1): ACEY2S_17290 [XYO96776.1]
GH73 (2): ACEY2S_04570 (FlgJ) [XYO97596.1]; ACEY2S_10030 (FlgJ) [XYO95464.1]
GH77 (1): ACEY2S_16285 (MalQ) [XYO96589.1]
GH102 (1): ACEY2S_13565 (MltA) [XYO96096.1]
GH103 (1): ACEY2S_13170 (MltB) [XYO96023.1]
GH186 (2): ACEY2S_05995 [XYO97856.1]; ACEY2S_10170 [XYO95491.1]
GHnc (2): ACEY2S_13325 [XYO96053.1]; ACEY2S_14270 [XYO96222.1]
GT2 (11): ACEY2S_06605 [XYO97971.1]; ACEY2S_00410 [XYO96859.1]; ACEY2S_16895 (BcsA) [XYO96701.1]; ACEY2S_00450 [XYO96866.1]; ACEY2S_06535 [XYO97957.1]; ACEY2S_07130 [XYO98364.1]; ACEY2S_12450 [XYO95901.1]; ACEY2S_10165 (MdoH) [XYO95490.1]; ACEY2S_11820 (ArnC) [XYO95781.1]; ACEY2S_01560 [XYO97054.1]; ACEY2S_06520 [XYO97954.1]
GT4 (6): ACEY2S_00460 [XYO96868.1]; ACEY2S_00430 [XYO96862.1]; ACEY2S_06550 [XYO97960.1]; ACEY2S_00425 [XYO96861.1]; ACEY2S_06530 [XYO97956.1]; ACEY2S_06610 [XYO97972.1]
GT5 (1): ACEY2S_16330 (GlgA) [XYO96598.1]
GT8 (1): ACEY2S_06850 [XYO98013.1]
GT9 (5): ACEY2S_00435 (RfaQ) [XYO96863.1]; ACEY2S_00420 [XYO96860.1]; ACEY2S_00470 (RfaF) [XYO96870.1]; ACEY2S_00445 [XYO96865.1]; ACEY2S_00465 (RfaC) [XYO96869.1]
GT19 (1): ACEY2S_04135 (LpxB) [XYO97517.1]
GT20 (2): ACEY2S_06015 [XYO97860.1]; ACEY2S_07175 (OtsA) [XYO98066.1]
GT26 (1): ACEY2S_00920 (WecG) [XYO96954.1]
GT28 (1): ACEY2S_03495 (MurG) [XYO97401.1]
GT30 (1): ACEY2S_00415 (WaaA) [XYO98310.1]
GT35 (2): ACEY2S_16325 (GlgP) [XYO96597.1]; ACEY2S_16290 (MalP) [XYO96590.1]
GT41 (1): ACEY2S_04470 [XYO97576.1]
GT51 (3): ACEY2S_03960 (MrcB) [XYO97486.1]; ACEY2S_15510 (MtgA) [XYO96446.1]; ACEY2S_16215 (MrcA) [XYO96576.1]
GT56 (1): ACEY2S_00910 [XYO96952.1]
GT81 (1): ACEY2S_09885 [XYO95436.1]
GT83 (1): ACEY2S_11805 (ArnT) [XYO95778.1]
GT107+GT107 (1): ACEY2S_04625 [XYO97607.1]
GT111+GT8 (1): ACEY2S_06595 [XYO97969.1]
GT119 (2): ACEY2S_11685 (MrdB) [XYO95756.1]; ACEY2S_03490 (FtsW) [XYO97400.1]
GT120 (1): ACEY2S_00915 (WzyE) [XYO96953.1]
GT121 (1): ACEY2S_00455 [XYO96867.1]
GT122 (1): ACEY2S_06525 [XYO97955.1]
GTnc (1): ACEY2S_11050 [XYO95648.1]
PL1 (1): ACEY2S_13855 [XYO96147.1]
PL3 (1): ACEY2S_14320 [XYO96231.1]
CE4 (1): ACEY2S_12920 (PuuE) [XYO95990.1]
CE9 (1): ACEY2S_11545 (NagA) [XYO95734.1]
CE11 (1): ACEY2S_03525 (LpxC) [XYO97407.1]
AA10+CBM73 (1): ACEY2S_03550 (GbpA) [XYO97412.1]
CBM5 (1): ACEY2S_06300 [XYO97913.1]
CBM48+GH13 (2): ACEY2S_16345 (GlgB) [XYO96601.1]; ACEY2S_16340 (GlgX) [XYO96600.1]
CBM50 (3): ACEY2S_12415 (LysM) [XYO95894.1]; ACEY2S_13345 (NlpD) [XYO98415.1]; ACEY2S_07350 (MepM) [XYO98099.1]
CBM50+CBM50 (1): ACEY2S_02250 (AmiB) [XYO98326.1]

Name of this entry: Erwinia amylovora PQEA-P-170613.